# Aminoacyl-tRNA biosynthesis - Nocardioides panacis
KEGG pathway nps00970
Organism: Nocardioides panacis (Prokaryotes > Bacteria > Actinomycetota > Nocardioides)
The steps and any description are KEGG's general ones. This genome's genes are matched to them by orthology.
Class: Genetic Information Processing > Translation

## Reactions
L-Tyrosine => L-Tyrosyl-tRNA(Tyr). ATP + L-Tyrosine + tRNA(Tyr) <=> AMP + Diphosphate + L-Tyrosyl-tRNA(Tyr) (R02918, EC 6.1.1.1). Catalysed by tyrosyl-tRNA synthetase: tyrS (KRR39_10980).
L-Alanine => L-Alanyl-tRNA. ATP + L-Alanine + tRNA(Ala) <=> AMP + Diphosphate + L-Alanyl-tRNA (R03038, EC 6.1.1.7). Catalysed by alanyl-tRNA synthetase: alaS (KRR39_06360).
L-Arginine => L-Arginyl-tRNA(Arg). ATP + L-Arginine + tRNA(Arg) <=> AMP + Diphosphate + L-Arginyl-tRNA(Arg) (R03646, EC 6.1.1.19). Catalysed by arginyl-tRNA synthetase: argS (KRR39_03505).
L-Aspartate => L-Aspartyl-tRNA(Asn). ATP + L-Aspartate + tRNA(Asn) <=> AMP + Diphosphate + L-Aspartyl-tRNA(Asn) (R03647, EC 6.1.1.23). Catalysed by nondiscriminating aspartyl-tRNA synthetase: aspS (KRR39_03355).
L-Asparaginyl-tRNA(Asn) => L-Aspartyl-tRNA(Asn). L-Asparaginyl-tRNA(Asn) + L-Glutamate + Orthophosphate + ADP <=> L-Aspartyl-tRNA(Asn) + L-Glutamine + ATP + H2O (R04212, EC 6.3.5.6). Catalysed by aspartyl-tRNA(Asn)/glutamyl-tRNA(Gln) amidotransferase subunit A: gatA (KRR39_03960), KRR39_16565, KRR39_20785; aspartyl-tRNA(Asn)/glutamyl-tRNA(Gln) amidotransferase subunit B: gatB (KRR39_03965); aspartyl-tRNA(Asn)/glutamyl-tRNA(Gln) amidotransferase subunit C: gatC (KRR39_03955).
L-Cysteine => L-Cysteinyl-tRNA(Cys). ATP + L-Cysteine + tRNA(Cys) <=> AMP + Diphosphate + L-Cysteinyl-tRNA(Cys) (R03650, EC 6.1.1.16). Catalysed by cysteinyl-tRNA synthetase: cysS (KRR39_22990).
Glutaminyl-tRNA => L-Glutamyl-tRNA(Gln). Glutaminyl-tRNA + L-Glutamate + Orthophosphate + ADP <=> L-Glutamyl-tRNA(Gln) + L-Glutamine + ATP + H2O (R03905, EC 6.3.5.7). Catalysed by aspartyl-tRNA(Asn)/glutamyl-tRNA(Gln) amidotransferase subunit A: gatA, KRR39_16565, KRR39_20785; aspartyl-tRNA(Asn)/glutamyl-tRNA(Gln) amidotransferase subunit B: gatB; aspartyl-tRNA(Asn)/glutamyl-tRNA(Gln) amidotransferase subunit C: gatC.
L-Isoleucine => L-Isoleucyl-tRNA(Ile). ATP + L-Isoleucine + tRNA(Ile) <=> AMP + Diphosphate + L-Isoleucyl-tRNA(Ile) (R03656, EC 6.1.1.5). Catalysed by isoleucyl-tRNA synthetase: ileS (KRR39_11740).
L-Leucine => L-Leucyl-tRNA. ATP + L-Leucine + tRNA(Leu) <=> AMP + Diphosphate + L-Leucyl-tRNA (R03657, EC 6.1.1.4). Catalysed by leucyl-tRNA synthetase: leuS (KRR39_13335).
L-Lysine => L-Lysyl-tRNA. ATP + L-Lysine + tRNA(Lys) <=> AMP + Diphosphate + L-Lysyl-tRNA (R03658, EC 6.1.1.6). Catalysed by lysyl-tRNA synthetase, class II: lysS (KRR39_17310), KRR39_17590.
L-Methionine => L-Methionyl-tRNA. ATP + L-Methionine + tRNA(Met) <=> AMP + Diphosphate + L-Methionyl-tRNA (R03659, EC 6.1.1.10). Catalysed by methionyl-tRNA synthetase: metG (KRR39_13615).
L-Methionyl-tRNA + 10-Formyltetrahydrofolate <=> Tetrahydrofolate + N-Formylmethionyl-tRNA (R03940, EC 2.1.2.9). Catalysed by methionyl-tRNA formyltransferase: fmt (KRR39_11300).
L-Phenylalanine => L-Phenylalanyl-tRNA(Phe). ATP + L-Phenylalanine + tRNA(Phe) <=> AMP + Diphosphate + L-Phenylalanyl-tRNA(Phe) (R03660, EC 6.1.1.20). Catalysed by phenylalanyl-tRNA synthetase alpha chain: pheS (KRR39_11050); phenylalanyl-tRNA synthetase beta chain: pheT (KRR39_11045).
L-Proline => L-Prolyl-tRNA(Pro). ATP + L-Proline + tRNA(Pro) <=> AMP + Diphosphate + L-Prolyl-tRNA(Pro) (R03661, EC 6.1.1.15). Catalysed by prolyl-tRNA synthetase: KRR39_04725.
L-Serine => L-Seryl-tRNA(Ser). ATP + L-Serine + tRNA(Ser) <=> AMP + Diphosphate + L-Seryl-tRNA(Ser) (R03662, EC 6.1.1.11). Catalysed by seryl-tRNA synthetase: serS (KRR39_19505).
L-Threonine => L-Threonyl-tRNA(Thr). ATP + L-Threonine + tRNA(Thr) <=> AMP + Diphosphate + L-Threonyl-tRNA(Thr) (R03663, EC 6.1.1.3). Catalysed by threonyl-tRNA synthetase: thrS (KRR39_06205).
L-Tryptophan => L-Tryptophanyl-tRNA(Trp). ATP + L-Tryptophan + tRNA(Trp) <=> AMP + Diphosphate + L-Tryptophanyl-tRNA(Trp) (R03664, EC 6.1.1.2). Catalysed by tryptophanyl-tRNA synthetase: trpS (KRR39_17185).
L-Valine => L-Valyl-tRNA(Val). ATP + L-Valine + tRNA(Val) <=> AMP + Diphosphate + L-Valyl-tRNA(Val) (R03665, EC 6.1.1.9). Catalysed by valyl-tRNA synthetase: valS (KRR39_13535).
L-Aspartate => L-Aspartyl-tRNA(Asp). tRNA(Asp) + L-Aspartate + ATP <=> L-Aspartyl-tRNA(Asp) + Diphosphate + AMP (R05577, EC 6.1.1.12, 6.1.1.23). Catalysed by aspartyl-tRNA synthetase: aspS (KRR39_06315); nondiscriminating aspartyl-tRNA synthetase: aspS.
L-Glutamate => L-Glutamyl-tRNA(Glu). tRNA(Glu) + L-Glutamate + ATP <=> L-Glutamyl-tRNA(Glu) + Diphosphate + AMP (R05578, EC 6.1.1.17). Catalysed by glutamyl-tRNA synthetase: gltX (KRR39_04190).
L-Serine => L-Seryl-tRNA(Sec). ATP + L-Serine + tRNA(Sec) <=> AMP + Diphosphate + L-Seryl-tRNA(Sec) (R08218, EC 6.1.1.11). Catalysed by seryl-tRNA synthetase: serS.

## Other genes on the map
KRR39_00195: tRNA-Ala [K14218]
KRR39_13375: tRNA-Ala [K14218]
KRR39_20010: tRNA-Ala [K14218]
KRR39_03495: tRNA-Arg [K14219]
KRR39_13755: tRNA-Arg [K14219]
KRR39_19240: tRNA-Arg [K14219]
KRR39_23770: tRNA-Arg [K14219]
KRR39_12825: tRNA-Asn [K14220]
KRR39_22300: tRNA-Asp [K14221]
KRR39_06170: tRNA-Cys [K14222]
KRR39_00330: tRNA-Gln [K14223]
KRR39_04200: tRNA-Gln [K14223]
KRR39_04205: tRNA-Glu [K14224]
KRR39_22315: tRNA-Glu [K14224]
KRR39_06175: tRNA-Gly [K14225]
KRR39_10060: tRNA-Gly [K14225]
KRR39_13590: tRNA-Gly [K14225]
KRR39_21585: tRNA-Gly [K14225]
KRR39_13780: tRNA-His [K14226]
KRR39_20025: tRNA-Ile [K14227]
KRR39_00480: tRNA-Leu [K14228]
KRR39_08415: tRNA-Leu [K14228]
KRR39_11395: tRNA-Leu [K14228]
KRR39_13875: tRNA-Leu [K14228]
KRR39_19920: tRNA-Leu [K14228]
KRR39_13815: tRNA-Lys [K14229]
KRR39_22420: tRNA-Lys [K14229]
KRR39_01665: tRNA-Met [K14230]
KRR39_12785: tRNA-Ile [K14230]
KRR39_16100: tRNA-Met [K14230]
KRR39_22190: tRNA-Phe [K14231]
KRR39_10835: tRNA-Pro [K14232]
KRR39_13585: tRNA-Pro [K14232]
KRR39_18825: tRNA-Pro [K14232]
KRR39_18875: tRNA-Ser [K14233]
KRR39_18955: tRNA-Ser [K14233]
KRR39_19410: tRNA-Ser [K14233]
KRR39_19430: tRNA-Ser [K14233]
KRR39_16105: tRNA-Thr [K14234]
KRR39_18545: tRNA-Thr [K14234]
KRR39_23030: tRNA-Thr [K14234]
KRR39_16060: tRNA-Trp [K14235]
KRR39_16640: tRNA-Tyr [K14236]
KRR39_06165: tRNA-Val [K14237]
KRR39_06195: tRNA-Val [K14237]
KRR39_12650: tRNA-Val [K14237]
